Citric Acid Cycle in Polynucleobacter cosmopolitanus MWH MoIso2
Subsystem of EMBL GEMs Polynucleobacter cosmopolitanus MWH MoIso2, a genome-scale metabolic model of Polynucleobacter cosmopolitanus MWH MoIso2. It holds 11 reactions and 12 genes.
The model file names no subsystems; reactions are grouped by the subsystem or pathway that their identifiers have in BiGG, VMH, KEGG or MetaCyc, so a group may be only a fragment of its pathway.

1. Oxoglutarate dehydrogenase (dihydrolipoamide S-succinyltransferase), EC 2.3.1.61
   CoA + S Succinyldihydrolipoamide -> Succinyl-CoA + Dihydrolipoamide  (cytosol)
   Genes: WP_089516013.1

2. Succinyl-CoA synthetase (ADP-forming), EC 6.2.1.5
   ATP + CoA + Succinate <-> ADP + Phosphate + Succinyl-CoA  (cytosol)
   Genes: WP_089514743.1 and WP_089514744.1

3. Fumarase, EC 4.2.1.2
   Fumarate + H2O <-> L-Malate  (cytosol)
   Genes: WP_089515524.1

4. Malate dehydrogenase, EC 1.1.1.37
   L-Malate + NAD+ <-> H+ + NADH + Oxaloacetate  (cytosol)
   Genes: WP_089515759.1 or WP_089515878.1

5. Citrate synthase, EC 2.3.3.3
   Acetyl-CoA + H2O + Oxaloacetate -> Citrate + CoA + H+  (cytosol)
   Genes: WP_089515863.1

6. Aconitase, EC 4.2.1.3
   Citrate <-> Isocitrate  (cytosol)
   Genes: WP_089515808.1

7. Aconitase (half-reaction B, Isocitrate hydro-lyase), EC 4.2.1.3
   Cis-Aconitate + H2O <-> Isocitrate  (cytosol)
   Genes: WP_089515808.1

8. Isocitrate dehydrogenase (NADP), EC 1.1.1.42
   Isocitrate + NADP+ <-> 2-Oxoglutarate + CO2 + NADPH  (cytosol)
   Genes: WP_089516071.1

9. 2-Oxogluterate dehydrogenase, EC 2.3.1.61
   2-Oxoglutarate + CoA + NAD+ -> CO2 + NADH + Succinyl-CoA  (cytosol)
   Genes: (WP_089516011.1 and WP_089516013.1 and WP_089516014.1) or (WP_089516013.1 and WP_089516014.1 and WP_089516606.1)

10. 2 oxoglutarate decarboxylase, EC 4.1.1.71
   2-Oxoglutarate + H+ -> CO2 + Succinic semialdehyde  (cytosol)

11. Aconitase (half-reaction A, Citrate hydro-lyase), EC 4.2.1.3
   Citrate <-> Cis-Aconitate + H2O  (cytosol)
   Genes: WP_089515808.1

Genes: WP_089515808.1, WP_089516013.1, WP_089516011.1, WP_089516014.1, WP_089516606.1, WP_089515863.1, WP_089515524.1, WP_089516071.1, WP_089515759.1, WP_089515878.1, WP_089514743.1, WP_089514744.1